# Terpenoid backbone biosynthesis - Acinetobacter wanghuae
KEGG pathway awg00900
Organism: Acinetobacter wanghuae (Prokaryotes > Bacteria > other Gammaproteobacteria > Acinetobacter)
The steps and any description are KEGG's general ones. This genome's genes are matched to them by orthology.
Class: Metabolism > Metabolism of terpenoids and polyketides

Terpenoids, also known as isoprenoids, are a large class of natural products consisting of isoprene (C5) units. There are two biosynthetic pathways, the mevalonate pathway and the non-mevalonate pathway or the MEP/DOXP pathway, for the terpenoid building blocks: isopentenyl diphosphate (IPP) and dimethylallyl diphosphate (DMAPP). The action of prenyltransferases then generates higher-order building blocks: geranyl diphosphate (GPP), farsenyl diphosphate (FPP), and geranylgeranyl diphosphate (GGPP), which are the precursors of monoterpenoids (C10), sesquiterpenoids (C15), and diterpenoids (C20), respectively. Condensation of these building blocks gives rise to the precursors of sterols (C30) and carotenoids (C40). The MEP/DOXP pathway is absent in higher animals and fungi, but in green plants the MEP/DOXP and mevalonate pathways co-exist in separate cellular compartments. The MEP/DOXP pathway, operating in the plastids, is responsible for the formation of essential oil monoterpenes and linalyl acetate, some sesquiterpenes, diterpenes, and carotenoids and phytol. The mevalonate pathway, operating in the cytosol, gives rise to triterpenes, sterols, and most sesquiterpenes.

C5 isoprenoid biosynthesis, non-mevalonate pathway (module M00096, partly present):
1. D-Glyceraldehyde 3-phosphate + Pyruvate <=> 1-Deoxy-D-xylulose 5-phosphate. Pyruvate + D-Glyceraldehyde 3-phosphate <=> 1-Deoxy-D-xylulose 5-phosphate + CO2 (R05636, EC 2.2.1.7). Catalysed by 1-deoxy-D-xylulose-5-phosphate synthase: GFH30_11435.
2. 1-Deoxy-D-xylulose 5-phosphate => 2-C-Methyl-D-erythritol 4-phosphate. 2-C-Methyl-D-erythritol 4-phosphate + NADP+ <=> 1-Deoxy-D-xylulose 5-phosphate + NADPH + H+ (R05688, EC 1.1.1.267). Catalysed by 1-deoxy-D-xylulose-5-phosphate reductoisomerase: GFH30_05755.
3. 2-C-Methyl-D-erythritol 4-phosphate => 4-(Cytidine 5'-diphospho)-2-C-methyl-D-erythritol. 2-C-Methyl-D-erythritol 4-phosphate + CTP <=> 4-(Cytidine 5'-diphospho)-2-C-methyl-D-erythritol + Diphosphate (R05633, EC 2.7.7.60). Catalysed by 2-C-methyl-D-erythritol 4-phosphate cytidylyltransferase: GFH30_07155.
4. 4-(Cytidine 5'-diphospho)-2-C-methyl-D-erythritol => 2-Phospho-4-(cytidine 5'-diphospho)-2-C-methyl-D-erythritol. 4-(Cytidine 5'-diphospho)-2-C-methyl-D-erythritol + ATP <=> 2-Phospho-4-(cytidine 5'-diphospho)-2-C-methyl-D-erythritol + ADP (R05634, EC 2.7.1.148). Catalysed by 4-diphosphocytidyl-2-C-methyl-D-erythritol kinase: ispE (GFH30_09475).
5. 2-Phospho-4-(cytidine 5'-diphospho)-2-C-methyl-D-erythritol => 2-C-Methyl-D-erythritol 2,4-cyclodiphosphate. 2-Phospho-4-(cytidine 5'-diphospho)-2-C-methyl-D-erythritol <=> 2-C-Methyl-D-erythritol 2,4-cyclodiphosphate + CMP (R05637, EC 4.6.1.12). Catalysed by 2-C-methyl-D-erythritol 2,4-cyclodiphosphate synthase: ispF (GFH30_06900).
6. 2-C-Methyl-D-erythritol 2,4-cyclodiphosphate => 1-Hydroxy-2-methyl-2-butenyl 4-diphosphate. 2-C-Methyl-D-erythritol 2,4-cyclodiphosphate + 2 Reduced ferredoxin <=> 1-Hydroxy-2-methyl-2-butenyl 4-diphosphate + H2O + 2 Oxidized ferredoxin (R08689, EC 1.17.7.1). Catalysed by (E)-4-hydroxy-3-methylbut-2-enyl-diphosphate synthase: ispG (GFH30_02320). Alternatively: 1-Hydroxy-2-methyl-2-butenyl 4-diphosphate + H2O + Oxidized flavodoxin <=> 2-C-Methyl-D-erythritol 2,4-cyclodiphosphate + Reduced flavodoxin (R10859, EC 1.17.7.3). Catalysed by (E)-4-hydroxy-3-methylbut-2-enyl-diphosphate synthase: ispG.
7. 1-Hydroxy-2-methyl-2-butenyl 4-diphosphate => Isopentenyl diphosphate. 1-Hydroxy-2-methyl-2-butenyl 4-diphosphate + 2 Reduced ferredoxin + 2 H+ <=> Isopentenyl diphosphate + 2 Oxidized ferredoxin + H2O (R05884, EC 1.17.7.4). Catalysed by 4-hydroxy-3-methylbut-2-en-1-yl diphosphate reductase: ispH (GFH30_11690).
8. Isopentenyl diphosphate <=> Dimethylallyl diphosphate. Reaction R01123. No gene is listed for this step.

C10-C20 isoprenoid biosynthesis, bacteria (module M00364, partly present):
1. Dimethylallyl diphosphate + Isopentenyl diphosphate => Geranyl diphosphate. Dimethylallyl diphosphate + Isopentenyl diphosphate <=> Diphosphate + Geranyl diphosphate (R01658, EC 2.5.1.1). Catalysed by farnesyl diphosphate synthase: GFH30_03555.
2. Geranyl diphosphate + Isopentenyl diphosphate => trans,trans-Farnesyl diphosphate. Geranyl diphosphate + Isopentenyl diphosphate <=> Diphosphate + trans,trans-Farnesyl diphosphate (R02003, EC 2.5.1.10). Catalysed by farnesyl diphosphate synthase: GFH30_03555.
3. trans,trans-Farnesyl diphosphate + Isopentenyl diphosphate => Geranylgeranyl diphosphate. Reaction R02061. No gene is listed for this step.

Further reactions:
* Acetyl-CoA <=> Acetoacetyl-CoA. 2 Acetyl-CoA <=> CoA + Acetoacetyl-CoA (R00238, EC 2.3.1.9). Catalysed by acetyl-CoA C-acetyltransferase: GFH30_06680, GFH30_07525, GFH30_10375, GFH30_10400.
* 1-Hydroxy-2-methyl-2-butenyl 4-diphosphate => Dimethylallyl diphosphate. Dimethylallyl diphosphate + 2 Oxidized ferredoxin + H2O <=> 1-Hydroxy-2-methyl-2-butenyl 4-diphosphate + 2 Reduced ferredoxin + 2 H+ (R08210, EC 1.17.7.4). Catalysed by 4-hydroxy-3-methylbut-2-en-1-yl diphosphate reductase: ispH.
* trans,trans-Farnesyl diphosphate => di-trans,poly-cis-Undecaprenyl diphosphate. trans,trans-Farnesyl diphosphate + 8 Isopentenyl diphosphate <=> di-trans,poly-cis-Undecaprenyl diphosphate + 8 Diphosphate (R06447, EC 2.5.1.31). Catalysed by undecaprenyl diphosphate synthase: uppS (GFH30_05745).
* trans,trans-Farnesyl diphosphate => all-trans-Octaprenyl diphosphate. trans,trans-Farnesyl diphosphate + 5 Isopentenyl diphosphate <=> all-trans-Octaprenyl diphosphate + 5 Diphosphate (R09248, EC 2.5.1.90). Catalysed by octaprenyl-diphosphate synthase: GFH30_09645.

Compounds on the reference map, across all species:
Pyruvate; Acetyl-CoA; D-Glyceraldehyde 3-phosphate; Isopentenyl diphosphate; Dimethylallyl diphosphate; Acetoacetyl-CoA; Geranyl diphosphate; Geranylgeranyl diphosphate; (S)-3-Hydroxy-3-methylglutaryl-CoA; (R)-Mevalonate; trans,trans-Farnesyl diphosphate; (R)-5-Phosphomevalonate; (2E,6E)-Farnesol; (R)-5-Diphosphomevalonate; all-trans-Hexaprenyl diphosphate; cis-1,4-Polyisoprene; 2-trans,6-trans-Farnesal; all-trans-Nonaprenyl diphosphate; all-trans-Octaprenyl diphosphate; all-trans-Heptaprenyl diphosphate; Protein C-terminal S-farnesyl-L-cysteine; di-trans,poly-cis-Undecaprenyl diphosphate; Protein C-terminal S-farnesyl-L-cysteine methyl ester; Phytyl diphosphate; ditrans,polycis-Polyprenyl diphosphate; Polyprenol; 2-C-Methyl-D-erythritol 4-phosphate; 4-(Cytidine 5'-diphospho)-2-C-methyl-D-erythritol; 2-Phospho-4-(cytidine 5'-diphospho)-2-C-methyl-D-erythritol; 1-Deoxy-D-xylulose 5-phosphate; 2-C-Methyl-D-erythritol 2,4-cyclodiphosphate; 1-Hydroxy-2-methyl-2-butenyl 4-diphosphate; Isoprene; 2-cis,6-trans-Farnesyl diphosphate; all-trans-Decaprenyl diphosphate; trans,octacis-Decaprenyl diphosphate; Farnesylcysteine; 2-cis,6-cis-Farnesyl diphosphate; tritrans,heptacis-Undecaprenyl diphosphate; trans,polycis-Polyprenyl diphosphate; S-Farnesyl protein; trans,trans-Farnesyl phosphate; Isopentenyl phosphate; (R)-Mevalonate 3-phosphate; (R)-Mevalonate 3,5-bisphosphate; trans-Anhydromevalonate 5-phosphate

Related pathways:
* Glycolysis / Gluconeogenesis; Ubiquinone and other terpenoid-quinone biosynthesis; Cysteine and methionine metabolism
